Iron-sulfur cluster biosynthesis in Proteiniborus ethanoligenes

Class: Cofactor biosynthesis. Proteins placed by automatic annotation (unreviewed entries).

Member: cysteine desulfurase (EC 2.8.1.7). Genes: iscS (SAMN05660462_00104, A0A1H3K1Z7)
  (sulfur carrier)-H + L-cysteine = (sulfur carrier)-SH + L-alanine [RHEA:43892]
